Phosphatidylglycerol biosynthesis in Acinetobacter gandensis

Class: Phospholipid metabolism. Proteins placed by automatic annotation (unreviewed entries).

Sub-pathway: phosphatidylglycerol from CDP-diacylglycerol
Step 2 of 2: phosphatidylglycerophosphatase (EC 3.1.3.27). Genes: A9J31_06845 (A0A1A7R7U6)
  a 1,2-diacyl-sn-glycero-3-phospho-(1'-sn-glycero-3'-phosphate) + H2O = a 1,2-diacyl-sn-glycero-3-phospho-(1'-sn-glycerol) + phosphate [RHEA:33751]
